Organism: Desulfobacula phenolica. Proteins placed by automatic annotation (unreviewed entries).

Other members. Genes: lspA (SAMN04487931_11613, A0A1H2JVJ5)

Pathway: lipoprotein biosynthesis (signal peptide cleavage) (protein modification) in Desulfobacula phenolica.
